One subsystem of KBase model GCF_000800805.1, a genome-scale metabolic model of Candidatus Methanoplasma termitum: 17 reactions and 13 genes.
The model file names no subsystems; reactions are grouped by the subsystem or pathway that their identifiers have in BiGG, VMH, KEGG or MetaCyc, so a group may be only a fragment of its pathway.

reaction | equation | compartment | EC | gene rule | PMID
ATP:shikimate 3-phosphotransferase | ATP + Shikimate <=> ADP + H+ + 3-phosphoshikimate | cytosol | 2.7.1.71 | Mpt1_RS04855 | -
Phosphoenolpyruvate:3-phosphoshikimate 5-O-(1-carboxyvinyl)-transferase | Phosphoenolpyruvate + 3-phosphoshikimate <=> Phosphate + 5-O--1-Carboxyvinyl-3-phosphoshikimate | cytosol | 2.5.1.19 | aroA | -
5-O-(1-Carboxyvinyl)-3-phosphoshikimate phosphate-lyase (chorismate-forming) | 5-O--1-Carboxyvinyl-3-phosphoshikimate => Phosphate + Chorismate | cytosol | 4.2.3.5 | aroC | -
Chorismate pyruvate-lyase (amino-accepting) | L-Glutamine + Chorismate => Pyruvate + L-Glutamate + H+ + Anthranilate | cytosol | 4.1.3.27 | Mpt1_RS00240 and Mpt1_RS00245 | -
N-(5-Phospho-D-ribosyl)anthranilate:pyrophosphate phosphoribosyl-transferase | Anthranilate + PRPP => PPi + H+ + N-5-phosphoribosyl-anthranilate | cytosol | 2.4.2.18 | trpD | -
N-(5-Phospho-beta-D-ribosyl)anthranilate ketol-isomerase | N-5-phosphoribosyl-anthranilate <=> 1-(2-carboxyphenylamino)-1-deoxyribulose 5-phosphate | cytosol | 5.3.1.24 | Mpt1_RS00260 | -
1-(2-Carboxyphenylamino)-1-deoxy-D-ribulose-5-phosphate carboxy-lyase(cyclizing) | H+ + 1-(2-carboxyphenylamino)-1-deoxyribulose 5-phosphate => H2O + CO2 + Indoleglycerol phosphate | cytosol | 4.1.1.48 | trpC | -
(1S,2R)-1-C-(indol-3-yl)glycerol 3-phosphate D-glyceraldehyde-3-phosphate-lyase | Indoleglycerol phosphate <=> Glyceraldehyde3-phosphate + indol | cytosol | 4.1.2.8, 4.2.1.20 | trpA and trpB | -
L-serine hydro-lyase (adding indole; L-tryptophan-forming) | L-Serine + indol => H2O + L-Tryptophan | cytosol | 4.2.1.122, 4.2.1.20 | trpA and trpB | -
chorismate pyruvate-lyase (amino-accepting; anthranilate-forming) | NH3 + Chorismate => H2O + Pyruvate + H+ + Anthranilate | cytosol | 4.1.3.27 | Mpt1_RS00240 and Mpt1_RS00245 | -
Chorismate pyruvatemutase | Chorismate => Prephenate | cytosol | 5.4.99.5 | - | -
prephenate hydro-lyase (decarboxylating; phenylpyruvate-forming) | H+ + Prephenate => H2O + CO2 + Phenylpyruvate | cytosol | 4.2.1.51, 4.2.1.91 | pheA | -
Prephenate:NADP+ oxidoreductase(decarboxylating) | NADP + Prephenate => NADPH + CO2 + p-hydroxyphenylpyruvate | cytosol | 1.3.1.13 | - | -
Shikimate:NADP+ 3-oxidoreductase | NADP + Shikimate <=> NADPH + H+ + 3-Dehydroshikimate | cytosol | 1.1.1.25, 1.1.1.282 | aroE | -
Phosphoenolpyruvate:D-erythrose-4-phosphate C-(1-carboxyvinyl)transferase (phosphate hydrolysing, 2-carboxy-2-oxoethyl-forming) | H2O + Phosphoenolpyruvate + D-Erythrose4-phosphate => Phosphate + DAHP | cytosol | 2.5.1.54, 4.1.2.15 | - | -
2-Dehydro-3-deoxy-D-arabino-heptonate 7-phosphate phosphate-lyase (cyclyzing) | DAHP => Phosphate + 5-Dehydroquinate | cytosol | 4.2.3.4 | Mpt1_RS05160 | -
3-Dehydroquinate hydro-lyase | 5-Dehydroquinate => H2O + 3-Dehydroshikimate | cytosol | 4.2.1.10 | - | -

Subsystem: Phenylalanine, tyrosine and tryptophan biosynthesis